Clostridium perfringens C216

Carbohydrate-active enzymes of this genome, by CAZy family (locus or protein name [GenBank protein]).
Taxonomy ID: 1502
Lineage: cellular organisms; Bacteria; Bacillati; Bacillota; Clostridia; Eubacteriales; Clostridiaceae; Clostridium
Glycoside Hydrolases (GH) in 57 proteins; GlycosylTransferases (GT) in 24 proteins; Carbohydrate Esterases (CE) in 9 proteins; Carbohydrate-Binding Modules (CBM) in 25 proteins

GH1
  KLF50_12310 [UBK82921.1]
GH2
  KLF50_04180 [UBK81405.1]
  KLF50_06820 [UBK81903.1]
  KLF50_03925 [UBK81354.1]
GH4
  KLF50_01085 [UBK80834.1]
GH13
  KLF50_02270 [UBK81049.1]
GH20
  KLF50_05105 [UBK81571.1]
  KLF50_05635 [UBK81673.1]
GH23
  KLF50_10450 [UBK82593.1]
GH24
  KLF50_15195 [UBK83511.1]
GH25
  KLF50_07025 [UBK81941.1]
  KLF50_02110 [UBK81017.1]
  KLF50_14810 [UBK83434.1]
GH29
  KLF50_03415 [UBK81262.1]
GH31
  KLF50_12505 [UBK82950.1]
  KLF50_10875 [UBK82673.1]
GH31+CBM32+CBM32
  KLF50_05960 [UBK81735.1]
GH32
  KLF50_08110 [UBK82148.1]
GH33
  KLF50_04545 (NanH) [UBK81468.1]
GH36
  KLF50_02580 [UBK81106.1]
GH38
  KLF50_07575 [UBK82045.1]
  KLF50_10895 [UBK82677.1]
  KLF50_04290 [UBK81423.1]
GH42
  KLF50_00925 [UBK83281.1]
GH73
  KLF50_03210 [UBK81223.1]
  KLF50_06655 [UBK81871.1]
  KLF50_14545 [UBK83387.1]
GH77
  KLF50_12500 (MalQ) [UBK82949.1]
GH84
  KLF50_06850 (NagK) [UBK81909.1]
GH84+CBM32
  KLF50_04395 [UBK81443.1]
  KLF50_06670 (NagJ) [UBK81874.1]
GH84+CBM32+CBM32
  KLF50_01045 (NagH) [UBK80826.1]
GH84+CBMnc+CBMnc
  KLF50_08075 [UBK82141.1]
GH85+CBM32
  KLF50_04130 [UBK81395.1]
  KLF50_01595 [UBK80917.1]
GH95+CBM51
  KLF50_09855 [UBK82481.1]
GH101
  KLF50_06675 (fragment) [UBK81875.1]
GH112
  KLF50_02880 (GnpA) [UBK81164.1]
GH123
  KLF50_06815 [UBK81902.1]
GH125
  KLF50_02305 [UBK81055.1]
GH126
  KLF50_10445 [UBK82592.1]
GH133
  KLF50_12490 [UBK82947.1]
GH190
  KLF50_13690 [UBK83165.1]
GHnc
  KLF50_00220 [UBK80686.1]
  KLF50_07720 [UBK82073.1]
GT2
  KLF50_03195 [UBK81220.1]
  KLF50_03680 [UBK81307.1]
  KLF50_10850 [UBK82668.1]
  KLF50_03165 [UBK81214.1]
GT4
  KLF50_02510 [UBK81094.1]
  KLF50_11625 [UBK82813.1]
  KLF50_11645 [UBK82817.1]
  KLF50_02525 [UBK81097.1]
  KLF50_02515 [UBK81095.1]
GT5
  KLF50_00435 (GlgA) [UBK83278.1]
GT26
  KLF50_09835 [UBK82477.1]
GT28
  KLF50_03665 [UBK81304.1]
  KLF50_10810 [UBK83336.1]
  KLF50_11560 [UBK83337.1]
GT35
  KLF50_00440 [UBK80718.1]
  KLF50_12495 [UBK82948.1]
GT51
  KLF50_10300 [UBK82564.1]
GT119
  KLF50_09775 (SpovE) [UBK82466.1]
  KLF50_11170 (RodA) [UBK82732.1]
  KLF50_01835 [UBK80964.1]
GTnc
  KLF50_09830 [UBK82476.1]
  KLF50_01495 [UBK80899.1]
  KLF50_01500 [UBK80900.1]
  KLF50_01510 [UBK80902.1]
CE4
  KLF50_08515 [UBK82224.1]
  KLF50_09820 (PdaA) [UBK82474.1]
  KLF50_08205 [UBK82166.1]
  KLF50_04165 [UBK81402.1]
  KLF50_07995 [UBK82126.1]
  KLF50_07850 [UBK82099.1]
  KLF50_10040 (PdaB) [UBK82513.1]
CE7
  KLF50_08440 [UBK82209.1]
CE9
  KLF50_11380 (NagA) [UBK82772.1]
CBM32+CBM32+GH20+CBM32
  KLF50_07300 [UBK81994.1]
  KLF50_04270 [UBK81419.1]
CBM32+CBM40+GH33
  KLF50_02800 (NanJ) [UBK81149.1]
CBM34+GH13
  KLF50_04065 [UBK81382.1]
  KLF50_00445 [UBK80719.1]
CBM40+GH33
  KLF50_03720 (NanI) [UBK81314.1]
CBM41+CBM48+GH13+CBM41+GH13
  KLF50_05030 (PulA) [UBK81556.1]
CBM48+GH13
  KLF50_08400 (PulA) [UBK82201.1]
  KLF50_00430 (GlgB) [UBK80717.1]
  KLF50_08405 (GlgB) [UBK82202.1]
  KLF50_08210 (PulA) [UBK82167.1]
CBM50
  KLF50_11605 [UBK82809.1]
CBM51+CBM51
  KLF50_06860 [UBK81911.1]
CBMnc+CBM66+GH101
  KLF50_03560 [UBK81290.1]